Urate degradation in Maylandia zebra

Class: Purine metabolism. Proteins placed by automatic annotation (unreviewed entries).

Sub-pathway: (S)-allantoin from urate
Step 1 of 3: factor independent urate hydroxylase (EC 1.7.3.3). Genes: ENSMZEG00005000099.1 (A0A3P9AQZ4)
  urate + O2 + H2O = 5-hydroxyisourate + H2O2 [RHEA:21368]
Step 3 of 3: 2-oxo-4-hydroxy-4-carboxy-5-ureidoimidazoline decarboxylase (EC 4.1.1.97). Genes: ENSMZEG00005021895.1 (A0A3P9D4T6)
  5-hydroxy-2-oxo-4-ureido-2,5-dihydro-1H-imidazole-5-carboxylate + H(+) = (S)-allantoin + CO2 [RHEA:26301]
